Organism: Pseudomonas mucidolens. Proteins placed by automatic annotation (unreviewed entries).

Sub-pathway: 2-amino-4-hydroxy-6-hydroxymethyl-7,8-dihydropteridine diphosphate from 7,8-dihydroneopterin triphosphate
Step 3 of 4: dihydroneopterin aldolase (EC 4.1.2.25); 7,8-dihydroneopterin epimerase (EC 5.1.99.8). Genes: SAMN05216202_5200 (A0A1H2P0J3)
  7,8-dihydroneopterin = 6-hydroxymethyl-7,8-dihydropterin + glycolaldehyde [RHEA:10540]
  7,8-dihydroneopterin = 7,8-dihydromonapterin [RHEA:45328]

Sub-pathway: 7,8-dihydrofolate from 2-amino-4-hydroxy-6-hydroxymethyl-7,8-dihydropteridine diphosphate and 4-aminobenzoate
Step 1 of 2: dihydropteroate synthase (EC 2.5.1.15). Genes: SAMN05216202_3847 (A0A1H2NIS2)
  (7,8-dihydropterin-6-yl)methyl diphosphate + 4-aminobenzoate = 7,8-dihydropteroate + diphosphate [RHEA:19949]
Step 2 of 2: tetrahydrofolate synthase (EC 6.3.2.17); dihydrofolate synthase (EC 6.3.2.12). Genes: SAMN05216202_1111 (A0A1H2M6F9)
  (6S)-5,6,7,8-tetrahydrofolyl-(gamma-L-Glu)(n) + L-glutamate + ATP = (6S)-5,6,7,8-tetrahydrofolyl-(gamma-L-Glu)(n+1) + ADP + phosphate + H(+) [RHEA:10580]
  7,8-dihydropteroate + L-glutamate + ATP = 7,8-dihydrofolate + ADP + phosphate + H(+) [RHEA:23584]
  (6R)-5,10-methylenetetrahydrofolyl-(gamma-L-Glu)(n) + L-glutamate + ATP = (6R)-5,10-methylenetetrahydrofolyl-(gamma-L-Glu)(n+1) + ADP + phosphate + H(+) [RHEA:51912]
  10-formyltetrahydrofolyl-(gamma-L-Glu)(n) + L-glutamate + ATP = 10-formyltetrahydrofolyl-(gamma-L-Glu)(n+1) + ADP + phosphate + H(+) [RHEA:51904]

Sub-pathway: 5,6,7,8-tetrahydrofolate from 7,8-dihydrofolate
Step 1 of 1: dihydrofolate reductase (EC 1.5.1.3). Genes: SAMN05216202_4964 (A0A1H2NXJ8)
  (6S)-5,6,7,8-tetrahydrofolate + NADP(+) = 7,8-dihydrofolate + NADPH + H(+) [RHEA:15009]

Not placed at a step:
Other members. Genes: SAMN05216202_3825 (A0A1H2NIR1), SAMN05216202_5201 (A0A1H2P0I7)

Pathway: tetrahydrofolate biosynthesis (cofactor biosynthesis) in Pseudomonas mucidolens.
